RNA processing > organelle machinery > post-transcriptional gene expression regulation
Allium sativum, MapMan bin assignment (PLAZA 5.0)

Identifier: 16.11.5
Parent bin: RNA processing > organelle machinery
Child terms with annotated genes: RNA processing > organelle machinery > post-transcriptional gene expression regulation > plastidial mRNA chaperone (RLSB/BSF) (1); RNA processing > organelle machinery > post-transcriptional gene expression regulation > plastidial mRNA processing factor (SOT5) (3); RNA processing > organelle machinery > post-transcriptional gene expression regulation > plastidial mRNA processing factor (DG1) (1); RNA processing > organelle machinery > post-transcriptional gene expression regulation > plastidial mRNA processing factor (CRP1) (1); RNA processing > organelle machinery > post-transcriptional gene expression regulation > plastidial mRNA processing factor (PPR10) (1); RNA processing > organelle machinery > post-transcriptional gene expression regulation > plastidial transcript stability factor (HCF152) (1); RNA processing > organelle machinery > post-transcriptional gene expression regulation > plastidial transcript stability factor (HCF107) (2); RNA processing > organelle machinery > post-transcriptional gene expression regulation > plastidial RNA processing factor (PPR287) (1); RNA processing > organelle machinery > post-transcriptional gene expression regulation > mitochondrial transcript stability factor (MTSF1) (1); RNA processing > organelle machinery > post-transcriptional gene expression regulation > plastidial rRNA processing factor (SOT1) (1); RNA processing > organelle machinery > post-transcriptional gene expression regulation > plastidial RNA processing factor (SVR7) (1)

RNA processing > organelle machinery > post-transcriptional gene expression regulation > plastidial mRNA chaperone (RLSB/BSF) (1):
Asa2G06656

RNA processing > organelle machinery > post-transcriptional gene expression regulation > plastidial mRNA processing factor (SOT5) (3):
- Asa7G05667
- Asa0G01353
- Asa7G05669

RNA processing > organelle machinery > post-transcriptional gene expression regulation > plastidial mRNA processing factor (DG1) (1):
- Asa2G01187

RNA processing > organelle machinery > post-transcriptional gene expression regulation > plastidial mRNA processing factor (CRP1) (1):
Asa6G00358

RNA processing > organelle machinery > post-transcriptional gene expression regulation > plastidial mRNA processing factor (PPR10) (1):
Asa6G03480

RNA processing > organelle machinery > post-transcriptional gene expression regulation > plastidial transcript stability factor (HCF152) (1):
- Asa3G01378

RNA processing > organelle machinery > post-transcriptional gene expression regulation > plastidial transcript stability factor (HCF107) (2):
- Asa2G03271
- Asa2G00082

RNA processing > organelle machinery > post-transcriptional gene expression regulation > plastidial RNA processing factor (PPR287) (1):
Asa5G02523

RNA processing > organelle machinery > post-transcriptional gene expression regulation > mitochondrial transcript stability factor (MTSF1) (1):
Asa5G01536

RNA processing > organelle machinery > post-transcriptional gene expression regulation > plastidial rRNA processing factor (SOT1) (1):
Asa7G02410

RNA processing > organelle machinery > post-transcriptional gene expression regulation > plastidial RNA processing factor (SVR7) (1):
Asa8G00956
